Propanoate degradation in Neisseria canis

Class: Organic acid metabolism. Proteins placed by automatic annotation (unreviewed entries).

Member: aconitate hydratase (EC 4.2.1.3); 2-methylisocitrate dehydratase (EC 4.2.1.99). Genes: acnB (NCTC10296_02110, A0A1X3CWM9)
  citrate = D-threo-isocitrate [RHEA:10336]
  (2S,3R)-3-hydroxybutane-1,2,3-tricarboxylate = 2-methyl-cis-aconitate + H2O [RHEA:17941]
Member: methylisocitrate lyase (EC 4.1.3.30). Genes: prpB_2 (NCTC10296_00752, A0A448D6P8)
  (2S,3R)-3-hydroxybutane-1,2,3-tricarboxylate = pyruvate + succinate [RHEA:16809]
